Organism: Halostreptopolyspora alba. Proteins placed by automatic annotation (unreviewed entries).

Member: phosphatidylglycerol--prolipoprotein diacylglyceryl transferase (EC 2.5.1.145). Genes: lgt (EFW17_04705, A0A3N0EFF4)
  L-cysteinyl-[prolipoprotein] + a 1,2-diacyl-sn-glycero-3-phospho-(1'-sn-glycerol) = an S-1,2-diacyl-sn-glyceryl-L-cysteinyl-[prolipoprotein] + sn-glycerol 1-phosphate + H(+) [RHEA:56712]

Pathway: lipoprotein biosynthesis (diacylglyceryl transfer) (protein modification) in Halostreptopolyspora alba.
